Organism: Bacteroides muris (ex Afrizal et al. 2022). Proteins placed by automatic annotation (unreviewed entries).

Sub-pathway: formate from pyruvate
Step 1 of 1: formate C-acetyltransferase (EC 2.3.1.54). Genes: pflB (E5355_03710, A0A4S2B3R7)
  formate + acetyl-CoA = pyruvate + CoA [RHEA:11844]

Pathway: pyruvate fermentation (fermentation) in Bacteroides muris (ex Afrizal et al. 2022).
